diacylglycerol biosynthesis (PUFA enrichment in oilseed)

Organism: Zea mays Ki11
Source: MaizeGDB_E2P2_Ki11 E2P2 pathway table (computationally predicted pathway/genome database)

Identifier: PWY-6804
Pathway class: Fatty Acid and Lipid Biosynthesis
Linked pathways: a phosphatidylcholine -> phospholipid desaturation; a 1,2-diacyl-sn-glycerol -> diacylglycerol and triacylglycerol biosynthesis
Evidence in the reference record: experimental
References: PMID 19833868

Summary (from the reference record of this pathway):
Triacyglycerols (TAG) from vegetable oils are a major source of essential fatty acids in human diet, namely polyunsaturated fatty acids (PUFA) linoleate (18:2) and linolenate (18:3). In oilseeds, TAG is synthesized via the Kennedy pathway, where the precursor diacylglycerol (DAG) is de novo synthesized from glycerol-3-phosphate. In addition to the Kennedy pathway, there are several other paths supplying DAG for TAG biosynthesis during seed development in plants [PMID 19329563]. Since further desaturation of 18:1 to form 18:2 and 18:3 occurs mainly in phosphatidylcholine (PC, see phospholipid desaturation), together, these alternative paths in converting PC to DAG can provide enrichment of the PUFA content in TAG. 1) reverse reaction of CDP-choline:1,2-diacylglycerol cholinephosphotransferase (CPT, 2.7.8.2) Radio tracer studies using microsomes isolated from developing safflower cotyledons indicated that CPT catalyzes a reversible exchange of diacylglycerol moieties between pools of PC and DAG. The maximum activity of CPT coincides with the maximum rate of accumulation of PC and TAG. It is very plausible that the releasing of PUFA-contained DAG from PC, catalyzed by the reverse activity of CPT, may contribute to the enrichment of PUFA in TAG. 2) phosphatidylcholine:diacylglycerol cholinephosphotransferase A novel enzyme was recently isolated from Arabidopsis [PMID 19833868]. The Arabidopsis phosphatidylcholine:diacylglycerol cholinephosphotransferase, encoded by ROD1, catalyzes the transfer of phosphocholine head group from PC to DAG. The interconversion of PC and DAG catalyzed by ROD1 provides a major route through which 18:1 (in DAG) enters PC for further desaturation, and in turn the PUFAs 18:2 and 18:3 (in PC) re-enter to the DAG pool for TAG biosynthesis. Arabidopsis ROD1 mutants had a 40% reduction of 18:2 and 18:3 in the seed TAG. It was postulated that a phospholipase C (3.1.4.3) activity may also generate DAG for TAG synthesis. However no such activity has been reported in developing seeds [PMID 19329563]. Besides the paths depicted here, an acyl editing mechanism also exists that can further enrich PUFA in oilseed TAG [PMID 19329563].

Reactions in order:
1. a phosphatidylcholine + a 1,2-diacyl-sn-glycerol => a 1,2-diacyl-sn-glycerol + a phosphatidylcholine (EC 2.7.8; RXN-12386)
   no enzyme is linked to this step in the database
2. a phosphatidylcholine + CMP + H+ => a 1,2-diacyl-sn-glycerol + CDP-choline (EC 2.7.8.2; RXN-5781)
   enzyme: diacylglycerol cholinephosphotransferase, encoded by Zm00030ab231480, Zm00030ab277260, Zm00030ab279530, Zm00030ab389180

Genes (4): Zm00030ab231480, Zm00030ab277260, Zm00030ab279530, Zm00030ab389180
